MapMan bin: Coenzyme metabolism > iron-sulfur cluster assembly machinery > mitochondrial ISC system > transfer phase
Species: Malus domestica
Database: MapMan bin assignment (PLAZA 5.0)
Identifier: 7.11.2.2
Parent bin: Coenzyme metabolism > iron-sulfur cluster assembly machinery > mitochondrial ISC system
Child terms with annotated genes: Coenzyme metabolism > iron-sulfur cluster assembly machinery > mitochondrial ISC system > transfer phase > scaffold protein (ISC-A) (2); Coenzyme metabolism > iron-sulfur cluster assembly machinery > mitochondrial ISC system > transfer phase > scaffold protein (NFU4/5) (1); Coenzyme metabolism > iron-sulfur cluster assembly machinery > mitochondrial ISC system > transfer phase > assembly factor (INDL) (2); Coenzyme metabolism > iron-sulfur cluster assembly machinery > mitochondrial ISC system > transfer phase > assembly factor (IBA57) (1); Coenzyme metabolism > iron-sulfur cluster assembly machinery > mitochondrial ISC system > transfer phase > chaperone (HSCA) (3); Coenzyme metabolism > iron-sulfur cluster assembly machinery > mitochondrial ISC system > transfer phase > chaperone (HSCB) (2)

Coenzyme metabolism > iron-sulfur cluster assembly machinery > mitochondrial ISC system > transfer phase > scaffold protein (ISC-A) (2):
MD12G1035500, MD14G1022300

Coenzyme metabolism > iron-sulfur cluster assembly machinery > mitochondrial ISC system > transfer phase > scaffold protein (NFU4/5) (1):
MD04G1028700

Coenzyme metabolism > iron-sulfur cluster assembly machinery > mitochondrial ISC system > transfer phase > assembly factor (INDL) (2):
- MD05G1203400
- MD10G1190700

Coenzyme metabolism > iron-sulfur cluster assembly machinery > mitochondrial ISC system > transfer phase > assembly factor (IBA57) (1):
- MD04G1079500

Coenzyme metabolism > iron-sulfur cluster assembly machinery > mitochondrial ISC system > transfer phase > chaperone (HSCA) (3):
MD05G1049700, MD10G1056800, MD17G1201200

Coenzyme metabolism > iron-sulfur cluster assembly machinery > mitochondrial ISC system > transfer phase > chaperone (HSCB) (2):
- MD12G1044000
- MD14G1043000
